Pathway: Polyketide sugar unit biosynthesis - Butyrivibrio proteoclasticus
KEGG pathway bpb00523
Organism: Butyrivibrio proteoclasticus (Prokaryotes > Bacteria > Clostridia > Butyrivibrio)
Genes are placed on KEGG's reference pathway by orthology. The organism may not use every step.
Class: Metabolism > Metabolism of terpenoids and polyketides

dTDP-L-Rha biosynthesis, Glc-1P => dTDP-L-Rha (module M00793, complete in this genome)
Step 1: D-Glucose 1-phosphate => dTDP-glucose. dTTP + D-Glucose 1-phosphate <=> Diphosphate + dTDP-glucose (R02328, EC 2.7.7.24). Catalysed by glucose-1-phosphate thymidylyltransferase: bpr_I2413, rfbA (bpr_I0546).
Step 2: dTDP-glucose => dTDP-4-oxo-6-deoxy-D-glucose. dTDP-glucose <=> dTDP-4-oxo-6-deoxy-D-glucose + H2O (R06513, EC 4.2.1.46). Catalysed by dTDP-glucose 4,6-dehydratase: rfbB (bpr_I0545).
Step 3: dTDP-4-oxo-6-deoxy-D-glucose <=> dTDP-4-dehydro-beta-L-rhamnose (R06514, EC 5.1.3.13). Catalysed by dTDP-4-dehydrorhamnose 3,5-epimerase: rfbC1 (bpr_I1111), rfbC2 (bpr_I0548).
Step 4: dTDP-4-dehydro-beta-L-rhamnose => dTDP-L-rhamnose. dTDP-L-rhamnose + NADP+ <=> dTDP-4-dehydro-beta-L-rhamnose + NADPH + H+ (R02777, EC 1.1.1.133). Catalysed by dTDP-4-dehydrorhamnose reductase: rfbD1 (bpr_I2582), rfbD2 (bpr_I0579).

Compounds on the reference map, across all species
D-Glucose 1-phosphate; dTDP-4-dehydro-beta-L-rhamnose; dTDP-glucose; dTDP-6-deoxy-beta-L-talose; dTDP-L-rhamnose; dTDP-4-amino-4,6-dideoxy-D-glucose; dTDP-D-glucuronate; dTDP-3,4-dioxo-2,6-dideoxy-D-glucose; dTDP-D-fucose; dTDP-4-dimethylamino-4,6-dideoxy-5-C-methyl-D-allose; dTDP-4-oxo-5-C-methyl-L-rhamnose; dTDP-4-amino-4,6-dideoxy-5-C-methyl-D-allose; dTDP-4-oxo-6-deoxy-D-glucose; dTDP-3-oxo-6-deoxy-D-glucose; dTDP-3-oxo-4,6-dideoxy-D-glucose; dTDP-3-amino-3,4,6-trideoxy-D-glucose; dTDP-D-desosamine; dTDP-6-deoxy-D-allose; dTDP-3-methyl-4-oxo-2,6-dideoxy-L-allose; dTDP-L-mycarose; Maltol; dTDP-L-megosamine; dTDP-L-olivose; dTDP-L-oleandrose; dTDP-4-oxo-2,6-dideoxy-D-glucose; dTDP-3-amino-3,6-dideoxy-D-glucose; dTDP-4-oxo-6-deoxy-D-allose; dTDP-4-oxo-2,6-dideoxy-L-mannose; dTDP-4-oxo-2,6-dideoxy-D-allose; dTDP-D-mycaminose; dTDP-3-amino-2,3,6-trideoxy-4-keto-D-glucose; dTDP-5-dimethyl-L-lyxose; dTDP-3-oxo-2,6-dideoxy-D-glucose; dTDP-2,6-dideoxy-D-kanosamine; dTDP-D-angolosamine; dTDP-4-oxo-2,3,6-trideoxy-D-glucose; dTDP-4-amino-2,3,4,6-tetradeoxy-D-glucose; dTDP-D-forosamine; dTDP-3-methyl-4-oxo-2,6-dideoxy-D-glucose; dTDP-3-amino-3,6-dideoxy-alpha-D-galactopyranose; dTDP-3-dimethylamino-3,6-dideoxy-alpha-D-galactopyranose; dTDP-3-dehydro-6-deoxy-alpha-D-galactopyranose; dTDP-3-acetamido-3,6-dideoxy-alpha-D-galactopyranose; dTDP-alpha-D-fucofuranose; dTDP-3-O-methyl-4-oxo-2,6-dideoxy-L-mannose; dTDP-3-N,N-dimethylamino-2,3,6-trideoxy-4-keto-D-glucose; dTDP-3-N,N-dimethylamino-4-oxo-2,3,6-trideoxy-L-allose; dTDP-4-hydroxyamino-4,6-dideoxy-alpha-D-glucose; dTDP-4-deoxy-4-thio-alpha-D-digitoxose; dTDP-3-O-methyl-beta-L-rhamnose; dTDP-4-oxo-alpha-D-xylose; dTDP-4-oxo-2-deoxy-alpha-D-pentos-2-ene; dTDP-4-oxo-2-deoxy-beta-L-xylose; dTDP-4-amino-2,4-dideoxy-beta-L-xylose; dTDP-4-methylamino-2,4-dideoxy-beta-L-xylose; dTDP-4-ethylamino-3-O-methyl-2,4-dideoxy-L-threo-pentopyranose; dTDP-3-methyl-4-oxo-alpha-D-ribopyranose; dTDP-madurosamine

Modules complete in this genome
* dTDP-L-Rha biosynthesis, Glc-1P => dTDP-L-Rha (M00793)

Related pathways
* Novobiocin biosynthesis; Amino sugar and nucleotide sugar metabolism; Streptomycin biosynthesis
